RNA biosynthesis > DNA-binding transcriptional regulation > other all-alpha-helix DNA-binding domain > BBX family > class-III transcription factor
Solanum tuberosum, MapMan bin assignment (Mercator4 v7, UniTato)

Identifier: 14.5.4.5.3
Parent bin: RNA biosynthesis > DNA-binding transcriptional regulation > other all-alpha-helix DNA-binding domain > BBX family

Genes assigned to this bin (4):
LOC102582864, Soltu.DM.04G002000, Soltu.DM.05G003170, Soltu.DM.03G034030
